Carnitine metabolism in Sedimentitalea nanhaiensis

Class: Amine and polyamine metabolism. Proteins placed by automatic annotation (unreviewed entries).

Member: carnitine 3-dehydrogenase (EC 1.1.1.108). Genes: SAMN05216236_107133 (A0A1I7AR32)
  carnitine + NAD(+) = 3-dehydrocarnitine + NADH + H(+) [RHEA:19265]
